Organism: Lapillicoccus jejuensis. Proteins placed by automatic annotation (unreviewed entries).

Member: glucose-1-phosphate adenylyltransferase (EC 2.7.7.27). Genes: glgC (FB458_3326, A0A542E4G2)
  alpha-D-glucose 1-phosphate + ATP + H(+) = ADP-alpha-D-glucose + diphosphate [RHEA:12120]
Member: maltokinase (EC 2.7.1.175). Genes: FB458_2777 (A0A542E353)
  D-maltose + ATP = alpha-maltose 1-phosphate + ADP + H(+) [RHEA:31915]
Other members. Genes: glgB (FB458_2776, A0A542E2V9)

Pathway: glycogen biosynthesis (glycan biosynthesis) in Lapillicoccus jejuensis.
